Pathway: Carbon fixation pathways in prokaryotes - Acinetobacter calcoaceticus
KEGG pathway acal00720
Organism: Acinetobacter calcoaceticus (Prokaryotes > Bacteria > other Gammaproteobacteria > Acinetobacter)
Derived from the reference map by orthology, which does not show that the pathway is active here.
Class: Metabolism > Energy metabolism

Carbon fixation is an important pathway for autotrophs living in various environments. Plants and cyanobacteria fix CO2 as organic compounds using solar energy mainly by the reductive pentose phosphate cycle (also called Calvin cycle, Calvin-Benson cycle, or Calvin-Benson-Bassham cycle). There are, at least, five additional carbon fixation pathways known to exist in autotrophic bacteria and archaea, which differ in reducing compounds, energy source, and oxygen sensitivity of enzymes. (i) The reductive citric acid cycle (Arnon-Buchanan cycle) is found in microaerophiles and anaerobes, such as green sulfur bacteria. In one complete turn of this cycle, four molecules of CO2 are fixed by the enzymes that are sensitive to oxygen, resulting in the production of one molecule of oxaloacetate, which is itself an intermediate of the cycle. (ii) The reductive acetyl-CoA pathway (Wood-Ljungdahl pathway) is found in strictly anaerobic bacteria and archaea (Proteobacteria, Planctomycetes, Spirochaetes, and Euryarchaeota), some of which are methane-forming. A bifunctional enzyme, carbon monoxide dehydrogenase/acetyl-CoA synthase, catalyzes the reactions from CO2 to CO and from CO2 to a methyl group, and then to generate acetyl-CoA. (iii) The 3-hydroxypropionate bicycle is found in some green non-sulphur bacteria of the family Chloroflexaceae. In one complete turn of this bicycle, three molecules of bicarbonate are converted into one molecule of pyruvate. In addition, this bicycle provides the secondary benefit of useful intermediates for biosynthesis: acetyl-CoA, glyoxylate, and succinyl-CoA. (iv) The hydroxypropionate-hydroxybutyrate cycle is found in aerobic Crenarchaeota, Acidianus, Metallosphaera, and Sulfolobales. Some of the intermediates and the carboxylation reactions are the same as in the 3-hydroxypropionate bicycle. One complete turn of this cycle generates two molecules of acetyl-CoA, one of which is reutilized in the the cycle and the other is removed for cell material biosynthesis. (v) The dicarboxylate-hydroxybutyrate cycle was named after its intermediates: succinate (a kind of dicarboxylate) and hydroxybutyrate. This cycle has been found only in Ignicoccus hospitals, a strictly anaerobic hyperthermophilic archaea. Recent genome study suggests that this cycle may exist in Desulfurococcales (to which Ignicoccus belongs) and Thermoproteales (a taxon close to the origin of archaea). The first half of the cycle, from acetyl-CoA to succinate-CoA, corresponds to the reductive citric acid cycle and the latter half of the cycle, from succinate-CoA to two molecules of acetyl-CoA, corresponds to the hydroxypropionate-hydroxybutyrate cycle.

Phosphate acetyltransferase-acetate kinase pathway, acetyl-CoA => acetate (module M00579, complete in this genome)
1. Acetyl-CoA <=> Acetyl phosphate. Acetyl-CoA + Orthophosphate <=> CoA + Acetyl phosphate (R00230, EC 2.3.1.8). Catalysed by phosphate acetyltransferase: BUM88_02375.
2. Acetyl phosphate <=> Acetate. ATP + Acetate <=> ADP + Acetyl phosphate (R00315, EC 2.7.2.1). Catalysed by acetate kinase: BUM88_02380.

Reductive citrate cycle (Arnon-Buchanan cycle) (module M00173, partly present)
1. Acetyl-CoA => Pyruvate. Reaction R01196 or R10866. No gene is listed for this step.
2. Pyruvate => Phosphoenolpyruvate. ATP + Pyruvate + H2O <=> AMP + Phosphoenolpyruvate + Orthophosphate (R00199, EC 2.7.9.2). Catalysed by pyruvate, water dikinase: BUM88_12305.
3. Phosphoenolpyruvate => Oxaloacetate. Orthophosphate + Oxaloacetate <=> H2O + Phosphoenolpyruvate + CO2 (R00345, EC 4.1.1.31). Catalysed by phosphoenolpyruvate carboxylase: BUM88_19440.
4. Oxaloacetate => (S)-Malate. (S)-Malate + NAD+ <=> Oxaloacetate + NADH + H+ (R00342, EC 1.1.1.37). Catalysed by malate dehydrogenase: BUM88_17095.
5. (S)-Malate <=> Fumarate. (S)-Malate <=> Fumarate + H2O (R01082, EC 4.2.1.2). Catalysed by fumarate hydratase, class I: BUM88_02370; fumarate hydratase, class II: BUM88_11380.
6. Fumarate <=> Succinate. Quinone + Succinate <=> Hydroquinone + Fumarate (R02164, EC 1.3.5.1). Catalysed by succinate dehydrogenase flavoprotein subunit: BUM88_15595; succinate dehydrogenase iron-sulfur subunit: sdhB (BUM88_15590); succinate dehydrogenase cytochrome b subunit: BUM88_15605; succinate dehydrogenase membrane anchor subunit: BUM88_15600.
7. Succinate => Succinyl-CoA. ATP + Succinate + CoA <=> ADP + Orthophosphate + Succinyl-CoA (R00405, EC 6.2.1.5). Catalysed by succinyl-CoA synthetase alpha subunit: BUM88_15555; succinyl-CoA synthetase beta subunit: BUM88_15560.
8. Succinyl-CoA => 2-Oxoglutarate. Reaction R01197. No gene is listed for this step.
9. 2-Oxoglutarate => Isocitrate. Isocitrate + NADP+ <=> 2-Oxoglutarate + CO2 + NADPH + H+ (R00267, EC 1.1.1.42). Catalysed by isocitrate dehydrogenase: BUM88_14550, BUM88_14560, BUM88_13885, BUM88_13895.
10. Isocitrate => cis-Aconitate. Isocitrate <=> cis-Aconitate + H2O (R01900, EC 4.2.1.3). Catalysed by aconitate hydratase: BUM88_02725; aconitate hydratase 2 / 2-methylisocitrate dehydratase: BUM88_12115.
11. cis-Aconitate => Citrate. Citrate <=> cis-Aconitate + H2O (R01325, EC 4.2.1.3). Catalysed by aconitate hydratase: BUM88_02725; aconitate hydratase 2 / 2-methylisocitrate dehydratase: BUM88_12115.
12. Citrate => (3S)-Citryl-CoA. Reaction R01322. No gene is listed for this step.
13. (3S)-Citryl-CoA => Oxaloacetate + Acetyl-CoA. Reaction R00354. No gene is listed for this step.

Further reactions
- Acetyl-CoA => Malonyl-CoA. ATP + Acetyl-CoA + HCO3- <=> ADP + Orthophosphate + Malonyl-CoA (R00742, EC 6.4.1.2). Catalysed by acetyl-CoA carboxylase, biotin carboxylase subunit: BUM88_11545; acetyl-CoA carboxylase carboxyl transferase subunit alpha: BUM88_02995; acetyl-CoA carboxylase carboxyl transferase subunit beta: BUM88_16495; acetyl-CoA carboxylase biotin carboxyl carrier protein: BUM88_11540.
- Acetoacetyl-CoA => Acetyl-CoA. 2 Acetyl-CoA <=> CoA + Acetoacetyl-CoA (R00238, EC 2.3.1.9). Catalysed by acetyl-CoA C-acetyltransferase: BUM88_09315, BUM88_11690, BUM88_16370, BUM88_16415.
- 10-Formyltetrahydrofolate => 5,10-Methenyltetrahydrofolate. 5,10-Methenyltetrahydrofolate + H2O <=> 10-Formyltetrahydrofolate + H+ (R01655, EC 3.5.4.9). Catalysed by methylenetetrahydrofolate dehydrogenase (NADP+) / methenyltetrahydrofolate cyclohydrolase: BUM88_15410.
- 5,10-Methenyltetrahydrofolate => 5,10-Methylenetetrahydrofolate. 5,10-Methylenetetrahydrofolate + NADP+ <=> 5,10-Methenyltetrahydrofolate + NADPH (R01220, EC 1.5.1.5). Catalysed by methylenetetrahydrofolate dehydrogenase (NADP+) / methenyltetrahydrofolate cyclohydrolase: BUM88_15410.
- 5,10-Methylenetetrahydrofolate => 5-Methyltetrahydrofolate. 5-Methyltetrahydrofolate + NAD+ <=> 5,10-Methylenetetrahydrofolate + NADH + H+ (R07168, EC 1.5.1.54). Catalysed by methylenetetrahydrofolate reductase (NADH): BUM88_10005, BUM88_13360.
- Acetate => Acetyl-CoA. ATP + Acetate + CoA <=> AMP + Diphosphate + Acetyl-CoA (R00235, EC 6.2.1.1). Catalysed by acetyl-CoA synthetase: BUM88_18720, BUM88_00495.

Modules complete in this genome
- Phosphate acetyltransferase-acetate kinase pathway, acetyl-CoA => acetate (M00579)
